Photosynthesis > calvin cycle > ribulose-1,5-bisphosphat carboxylase/oxygenase (RuBisCo) activity > RuBisCo assembly > assembly factor (RbcX)
Triticum turgidum, MapMan bin assignment (PLAZA 5.0)

Identifier: 1.2.1.2.4
Parent bin: Photosynthesis > calvin cycle > ribulose-1,5-bisphosphat carboxylase/oxygenase (RuBisCo) activity > RuBisCo assembly

Genes assigned to this bin (6):
TRITD7Bv1G031600, TRITD2Av1G071710, TRITD5Bv1G225320, TRITD7Av1G055190, TRITD5Av1G226340, TRITD2Bv1G080640
